Glycerophospholipid metabolism in Pseudooceanicola pacificus

Class: Membrane lipid metabolism. Proteins placed by automatic annotation (unreviewed entries).

Member: glycerol-3-phosphate dehydrogenase [NAD(P)(+)] (EC 1.1.1.94); glycerol-3-phosphate dehydrogenase (NAD(+)) (EC 1.1.1.8). Genes: gpsA (GLS40_02560, A0A844W818)
  sn-glycerol 3-phosphate + NAD(+) = dihydroxyacetone phosphate + NADH + H(+) [RHEA:11092]
  sn-glycerol 3-phosphate + NADP(+) = dihydroxyacetone phosphate + NADPH + H(+) [RHEA:11096]
